Amino sugar and nucleotide sugar metabolism in Flavobacterium frigidarium
Subsystem of Flavobacterium_frigidarium_S26_bc22__testmultiplegenomes.RAST.fbamodel (TheMEMOLab/SalmonMicrobialGenomeAtlas_SMGA), a genome-scale metabolic model of Flavobacterium frigidarium. It holds 9 reactions and 9 genes.
The model file names no subsystems; reactions are grouped by the subsystem or pathway that their identifiers have in BiGG, VMH, KEGG or MetaCyc, so a group may be only a fragment of its pathway.

- H2O + MurNAc 6-phosphate ⇌ H+ + D-Lactate + N-Acetyl-D-glucosamine 6-phosphate in the cytosol_0. N acetylmuramate 6 phosphate hydro lyase N acetyl D glucosamine 6 phosphate forming (EC 4.2.1.126), encoded by Flavobacterium_frigidarium_S26_bc22__testmultiplegenomes.RAST.CDS.737.
- NADP + UDP-MurNAc ⇌ NADPH + H+ + UDP-N-acetylglucosamine enolpyruvate in the cytosol_0. UDP-N-acetylmuramate:NADP+ oxidoreductase (EC 1.1.1.158, 1.3.1.98), encoded by Flavobacterium_frigidarium_S26_bc22__testmultiplegenomes.RAST.CDS.973.
- H2O + Chitobiose → 2 N-Acetyl-D-glucosamine in the cytosol_0. chitobiose N acetylglucosaminohydrolase (EC 3.2.1.52), encoded by Flavobacterium_frigidarium_S26_bc22__testmultiplegenomes.RAST.CDS.2745 or Flavobacterium_frigidarium_S26_bc22__testmultiplegenomes.RAST.CDS.565.
- D-Glucosamine1-phosphate ⇌ D-Glucosamine phosphate in the cytosol_0. D-Glucosamine 1-phosphate 1,6-phosphomutase (EC 5.4.2.10), encoded by Flavobacterium_frigidarium_S26_bc22__testmultiplegenomes.RAST.CDS.234 or Flavobacterium_frigidarium_S26_bc22__testmultiplegenomes.RAST.CDS.91.
- H2O + D-Glucosamine phosphate → NH3 + D-fructose-6-phosphate in the cytosol_0. D glucosamine 6 phosphate aminohydrolase ketol isomerizing (EC 3.5.99.6), encoded by Flavobacterium_frigidarium_S26_bc22__testmultiplegenomes.RAST.CDS.233.
- D-Glucosamine1-phosphate + Acetyl-CoA → N-Acetyl-D-glucosamine1-phosphate + CoA + H+ in the cytosol_0. Acetyl-CoA:D-glucosamine-1-phosphate N-acetyltransferase (EC 2.3.1.157), encoded by unknown gene.
- UTP + N-Acetyl-D-glucosamine1-phosphate → UDP-N-acetylglucosamine + PPi in the cytosol_0. UTP:N-acetyl-alpha-D-glucosamine-1-phosphate uridylyltransferase (EC 2.7.7.23), encoded by unknown gene.
- UDP-N-acetylglucosamine + Phosphoenolpyruvate → Phosphate + UDP-N-acetylglucosamine enolpyruvate in the cytosol_0. Phosphoenolpyruvate UDP N acetyl D glucosamine 1 carboxyvinyl transferase (EC 2.5.1.7), encoded by Flavobacterium_frigidarium_S26_bc22__testmultiplegenomes.RAST.CDS.934.
- H2O + 2 NAD + UDP-N-acetylglucosamine ⇌ 2 NADH + 3 H+ + UDP-N-acetyl-D-glucosaminouronate in the cytosol_0. UDP-N-acetyl-D-glucosamine:NAD+ 6-oxidoreductase (EC 1.1.1.136), encoded by Flavobacterium_frigidarium_S26_bc22__testmultiplegenomes.RAST.CDS.1082.

Genes: Flavobacterium_frigidarium_S26_bc22__testmultiplegenomes.RAST.CDS.737, Flavobacterium_frigidarium_S26_bc22__testmultiplegenomes.RAST.CDS.233, Flavobacterium_frigidarium_S26_bc22__testmultiplegenomes.RAST.CDS.973, Flavobacterium_frigidarium_S26_bc22__testmultiplegenomes.RAST.CDS.934, Flavobacterium_frigidarium_S26_bc22__testmultiplegenomes.RAST.CDS.2745, Flavobacterium_frigidarium_S26_bc22__testmultiplegenomes.RAST.CDS.565, Flavobacterium_frigidarium_S26_bc22__testmultiplegenomes.RAST.CDS.1082, Flavobacterium_frigidarium_S26_bc22__testmultiplegenomes.RAST.CDS.234, Flavobacterium_frigidarium_S26_bc22__testmultiplegenomes.RAST.CDS.91